SH3GL1
Organism: Homo sapiens
Evidence: text mining, prediction, high-throughput screens or automatic expansion of pathway diagrams; not curated as such by hand
Identifier: Q99961
Protein name: Endophilin-A2

Text-mined or predicted regulation:
- RUNX1 (Runt-related transcription factor 1) induces transcription of SH3GL1 [ExTRI; PMID 16990610]
- SP1 (Transcription factor Sp1) induces transcription of SH3GL1 [ExTRI; PMID 16990610]
- Transcription factors without a cited paper, each regulates transcription of SH3GL1: CEBPA, E2F4, EGR1, ESR1, FOS, GATA2, GATA3, HNF4A, PRDM14, STAT1, TFAP2C [PAZAR, DoRothEA confidence D]; CTCF [ENCODE-proximal, HOCOMOCO, PAZAR, DoRothEA confidence C]; CUX1, E2F5, EPAS1, ETV4, GRHL2, MAZ, MNT, SNAI2, TFAP4, ZHX2, ZNF175, ZNF197, ZNF384, ZNF589, ZNF766, ZNF83 [ReMap, DoRothEA confidence D]; E2F1, SP2 [ENCODE-proximal]; ETS1 [JASPAR, PAZAR, ReMap, DoRothEA confidence B]; FOXA1, FOXP1 [JASPAR, PAZAR, DoRothEA confidence C]